Organism: Nocardioides albus. Proteins placed by automatic annotation (unreviewed entries).

Sub-pathway: iminoaspartate from L-aspartate (oxidase route)
Step 1 of 1: L-aspartate oxidase (EC 1.4.3.16). Genes: FHS12_003422 (A0A7W5A760)
  L-aspartate + O2 = iminosuccinate + H2O2 [RHEA:25876]

Sub-pathway: nicotinate D-ribonucleotide from nicotinate
Step 1 of 1: nicotinate phosphoribosyltransferase (EC 6.3.4.21). Genes: FHS12_003257 (A0A7W5A6F7)
  5-phospho-alpha-D-ribose 1-diphosphate + nicotinate + ATP + H2O = nicotinate beta-D-ribonucleotide + ADP + phosphate + diphosphate [RHEA:36163]

Sub-pathway: quinolinate from L-kynurenine
Step 2 of 3: kynureninase (EC 3.7.1.3). Genes: kynU (FHS12_003292, A0A7W5F9K7)
  L-kynurenine + H2O = anthranilate + L-alanine + H(+) [RHEA:16813]
  3-hydroxy-L-kynurenine + H2O = 3-hydroxyanthranilate + L-alanine + H(+) [RHEA:25143]

Sub-pathway: quinolinate from iminoaspartate
Step 1 of 1: quinolinate synthase (EC 2.5.1.72). Genes: nadA (FHS12_002404, A0A7W5A4C0)
  iminosuccinate + dihydroxyacetone phosphate = quinolinate + phosphate + 2 H2O + H(+) [RHEA:25888]

Sub-pathway: nicotinate D-ribonucleotide from quinolinate
Step 1 of 1: nicotinate-nucleotide diphosphorylase (carboxylating) (EC 2.4.2.19). Genes: FHS12_002650 (A0A7W5A4U0), FHS12_003423 (A0A7W5A6N7)
  nicotinate beta-D-ribonucleotide + CO2 + diphosphate = quinolinate + 5-phospho-alpha-D-ribose 1-diphosphate + 2 H(+) [RHEA:12733]

Sub-pathway: deamido-NAD(+) from nicotinate D-ribonucleotide
Step 1 of 1: nicotinate-nucleotide adenylyltransferase (EC 2.7.7.18). Genes: nadD (FHS12_001365, A0A7W5A361)
  nicotinate beta-D-ribonucleotide + ATP + H(+) = deamido-NAD(+) + diphosphate [RHEA:22860]

Sub-pathway: NAD(+) from deamido-NAD(+) (L-Gln route)
Step 1 of 1: NAD(+) synthase (glutamine-hydrolyzing) (EC 6.3.5.1). Genes: nadE (FHS12_002811, A0A7W5F9C4)
  deamido-NAD(+) + L-glutamine + ATP + H2O = L-glutamate + AMP + diphosphate + NAD(+) + H(+) [RHEA:24384]

Pathway: NAD(+) biosynthesis (cofactor biosynthesis) in Nocardioides albus.
